A KEGG organism pathway
Organism: Aquaspirillum sp. LM1 (Prokaryotes > Bacteria > Betaproteobacteria > Aquaspirillum)
The steps and any description are KEGG's general ones. This genome's genes are matched to them by orthology.
Only part of this genome's gene assignments is listed here.

[Reactions]
* Toluene => o-Cresol. Toluene + Oxygen + NADH + H+ <=> o-Cresol + NAD+ + H2O (R03560, EC 1.14.13.243). Catalysed by phenol/toluene 2-monooxygenase (NADH) P3/A3: BXU06_12765, BXU06_16830; phenol/toluene 2-monooxygenase (NADH) P1/A1: BXU06_12755, BXU06_16820; phenol/toluene 2-monooxygenase (NADH) P2/A2: BXU06_12760, BXU06_16825; phenol/toluene 2-monooxygenase (NADH) P4/A4: BXU06_12770, BXU06_16835; phenol/toluene 2-monooxygenase (NADH) P5/A5: BXU06_12775, BXU06_16840.
* o-Cresol => 2,3-Dihydroxytoluene. o-Cresol + Oxygen + NADH + H+ <=> 2,3-Dihydroxytoluene + NAD+ + H2O (R03608, EC 1.14.13.243). Catalysed by phenol/toluene 2-monooxygenase (NADH) P3/A3: BXU06_12765, BXU06_16830; phenol/toluene 2-monooxygenase (NADH) P1/A1: BXU06_12755, BXU06_16820; phenol/toluene 2-monooxygenase (NADH) P2/A2: BXU06_12760, BXU06_16825; phenol/toluene 2-monooxygenase (NADH) P4/A4: BXU06_12770, BXU06_16835; phenol/toluene 2-monooxygenase (NADH) P5/A5: BXU06_12775, BXU06_16840.
* 3-Chloro-2-methyldienelactone => 3-Chloro-2-methylmaleylacetate. 3-Chloro-2-methyldienelactone + H2O <=> 3-Chloro-2-methylmaleylacetate (R09220, EC 3.1.1.45). Catalysed by carboxymethylenebutenolidase: BXU06_04790.
* 2-Chloro-5-methyl-cis-dienelactone => 2-Chloro-5-methylmaleylacetate. 2-Chloro-5-methyl-cis-dienelactone + H2O <=> 2-Chloro-5-methylmaleylacetate (R09222, EC 3.1.1.45). Catalysed by carboxymethylenebutenolidase: BXU06_04790.

The pathway described above: Toluene degradation - Aquaspirillum sp. LM1
KEGG pathway aql00623
Class: Metabolism > Xenobiotics biodegradation and metabolism
